Organism: Mus musculus
Source: Rat Genome Database disease ontology annotations
Evidence codes: ISO sequence orthology

Genes annotated directly (1):
- Amotl1 (angiomotin-like 1): ISO from OMIM; ISO from ClinVar PMID:25741868

Disease: craniofaciocardiohepatic syndrome
A syndrome characterized by orofacial clefting, congenital heart disease, tall stature with variable dysmorphic features, gastrointestinal involvement, and developmental delay that has material basis in heterozygous mutation in the AMOTL1 gene on chromosome 11q21.
Identifier: DOID:0070791
Synonyms: CFCHS
Parent terms: is a orofacial cleft; is a autosomal dominant disease; is a congenital heart disease; is a liver disease
